# PLGRKT
Organism: Ovis aries

Ligands in cell-cell communication lists:
- PLG (Plasminogen): listed by ConnectomeDB2025; inferred from the human pair; PMID 19897580